Organism: Thermoanaerobacterium saccharolyticum JW/SL-YS485. Proteins placed by automatic annotation (unreviewed entries).

Sub-pathway: CoA from (R)-pantothenate
Step 1 of 5: pantothenate kinase (EC 2.7.1.33). Genes: coaX (Tsac_0947, I3VTW8)
  (R)-pantothenate + ATP = (R)-4'-phosphopantothenate + ADP + H(+) [RHEA:16373]
Step 3 of 5: phosphopantothenoylcysteine decarboxylase (EC 4.1.1.36); phosphopantothenate--cysteine ligase (CTP) (EC 6.3.2.5). Genes: coaBC (Tsac_1717, I3VW28)
  N-[(R)-4-phosphopantothenoyl]-L-cysteine + H(+) = (R)-4'-phosphopantetheine + CO2 [RHEA:16793]
  (R)-4'-phosphopantothenate + L-cysteine + CTP = N-[(R)-4-phosphopantothenoyl]-L-cysteine + CMP + diphosphate + H(+) [RHEA:19397]
Step 4 of 5: pantetheine-phosphate adenylyltransferase (EC 2.7.7.3). Genes: coaD (Tsac_1740, I3VW51)
  (R)-4'-phosphopantetheine + ATP + H(+) = 3'-dephospho-CoA + diphosphate [RHEA:19801]
Step 5 of 5: dephospho-CoA kinase (EC 2.7.1.24). Genes: coaE (Tsac_2144, I3VXA3)
  3'-dephospho-CoA + ATP = ADP + CoA + H(+) [RHEA:18245]

Pathway: coenzyme A biosynthesis (cofactor biosynthesis) in Thermoanaerobacterium saccharolyticum JW/SL-YS485.
